A KEGG organism pathway
Organism: Lotus japonicus (Eukaryotes > Plants > Eudicots > Pea family)
Derived from the reference map by orthology, which does not show that the pathway is active here.

Reactions
  (Glc)3 (GlcNAc)2 (Man)9 (PP-Dol)1 + Protein asparagine => Dolichyl diphosphate + (Glc)3 (GlcNAc)2 (Man)9 (Asn)1. Protein asparagine + G00008 <=> Dolichyl diphosphate + G00009 (R05976, EC 2.4.99.18). Catalysed by dolichyl-diphosphooligosaccharide---protein glycosyltransferase: Lj2g3v0609780.1, Lj6g3v2156550.1; dolichyl-diphosphooligosaccharide---protein glycosyltransferase subunit 1 (ribophorin I): Lj5g3v1811650.1, Lj5g3v1811650.2, Lj5g3v1811650.3, Lj5g3v1811650.4, Lj1g3v3391180.1; dolichyl-diphosphooligosaccharide---protein glycosyltransferase subunit 2 (ribophorin II): Lj5g3v1096020.1; dolichyl-diphosphooligosaccharide---protein glycosyltransferase subunit DDOST/WBP1: Lj3g3v3338360.1, Lj3g3v3338360.2; dolichyl-diphosphooligosaccharide---protein glycosyltransferase subunit MAGT1/TUSC3: Lj5g3v2060640.1; oligosaccharyltransferase complex subunit OSTC: Lj6g3v1315110.1; transmembrane protein 258: Lj4g3v2141370.1.
  (GlcNAc)2 (Man)9 (Asn)1 => (GlcNAc)2 (Man)8 (Asn)1. H2O + G00011 <=> D-Mannose + G10694 (R06722, EC 3.2.1.209). Catalysed by endoplasmic reticulum Man9GlcNAc2 1,2-alpha-mannosidase: Lj6g3v1934090.1.
  (GlcNAc)2 (Man)8 (Asn)1 => (GlcNAc)2 (Man)5 (Asn)1. G10694 + 3 H2O <=> G00012 + 3 D-Mannose (R12479, EC 3.2.1.113). Catalysed by mannosyl-oligosaccharide alpha-1,2-mannosidase: Lj3g3v2055490.1, Lj4g3v1983210.2, Lj4g3v2139300.1, Lj6g3v1318420.1.
  (GlcNAc)2 (Man)5 (Asn)1 => (GlcNAc)3 (Man)5 (Asn)1. UDP-N-acetyl-D-glucosamine + G00012 <=> UDP + G00013 (R05983, EC 2.4.1.101). Catalysed by alpha-1,3-mannosyl-glycoprotein beta-1,2-N-acetylglucosaminyltransferase: Lj1g3v3329910.1, Lj1g3v3329910.2.
  (GlcNAc)3 (Man)5 (Asn)1 => (GlcNAc)3 (Man)3 (Asn)1. G00013 + 2 H2O <=> G00014 + 2 alpha-D-Mannose (R05984, EC 3.2.1.114). Catalysed by alpha-mannosidase II: Lj2g3v1022240.1.
  (GlcNAc)3 (Man)3 (Asn)1 => (GlcNAc)4 (Man)3 (Asn)1. UDP-N-acetyl-D-glucosamine + G00014 <=> UDP + G00015 (R05985, EC 2.4.1.143). Catalysed by alpha-1,6-mannosyl-glycoprotein beta-1,2-N-acetylglucosaminyltransferase: Lj5g3v1974400.1, Lj6g3v0098640.1.
  (GlcNAc)4 (Man)3 (Xyl)1 (Asn)1 => (GlcNAc)4 (LFuc)1 (Man)3 (Xyl)1 (Asn)1. GDP-L-fucose + G00179 <=> GDP + G13056 (R09318, EC 2.4.1.214). Catalysed by glycoprotein 3-alpha-L-fucosyltransferase: Lj4g3v0598850.1.
  (GlcNAc)3 (LFuc)1 (Man)3 (Asn)1 => (GlcNAc)3 (LFuc)2 (Man)3. GDP-L-fucose + G10770 <=> GDP + G05477 (R11318, EC 2.4.1.214). Catalysed by glycoprotein 3-alpha-L-fucosyltransferase: Lj4g3v0598850.1.
  UDP-N-acetyl-D-glucosamine + N-Acetyl-D-glucosaminyldiphosphodolichol <=> UDP + N,N'-Chitobiosyldiphosphodolichol (R05970, EC 2.4.1.141). Catalysed by beta-1,4-N-acetylglucosaminyltransferase: Lj2g3v2017600.1, Lj1g3v0416160.1, Lj1g3v0416160.2; beta-1,4-N-acetylglucosaminyltransferase: Lj0g3v0304719.1, Lj0g3v0304719.2.
  GDP-D-mannose + N,N'-Chitobiosyldiphosphodolichol <=> GDP + G00003 (R05972, EC 2.4.1.142). Catalysed by beta-1,4-mannosyltransferase: Lj3g3v2315540.1.
  G00005 + GDP-D-mannose <=> G10526 + GDP (R06127, EC 2.4.1.131). Catalysed by alpha-1,2-mannosyltransferase: Lj3g3v2441820.1, Lj3g3v2441820.2.
  G10526 + GDP-D-mannose <=> G00006 + GDP (R06128, EC 2.4.1.131). Catalysed by alpha-1,2-mannosyltransferase: Lj3g3v2441820.1, Lj3g3v2441820.2.
  Dolichyl phosphate D-mannose + G00006 <=> Dolichyl phosphate + G10595 (R06258, EC 2.4.1.258). Catalysed by alpha-1,3-mannosyltransferase: Lj1g3v4899050.1.
  Dolichyl phosphate D-mannose + G10596 <=> Dolichyl phosphate + G10597 (R06260, EC 2.4.1.260). Catalysed by alpha-1,6-mannosyltransferase: Lj3g3v0594260.1, Lj3g3v0594260.2, Lj0g3v0165139.2.
  Dolichyl phosphate D-mannose + G10597 <=> Dolichyl phosphate + G00007 (R06261, EC 2.4.1.261). Catalysed by alpha-1,2-mannosyltransferase: Lj3g3v1061380.1, Lj4g3v0548750.1.

Interactions and regulation (reference wiring, genes placed by orthology)
  Key: -> activation, -| inhibition, => induced expression, =| repressed expression, --- binding, -+- dissociation, ..> indirect effect, -/- lost interaction, ... state change.
  Lj6g3v1934090.1 [MAN1B] is linked to Lj3g3v2055490.1 [MAN1A_C] group (Lj3g3v2055490.1 [MAN1A_C], Lj4g3v1983210.2 [MAN1A_C], Lj4g3v2139300.1 [MAN1A_C], Lj6g3v1318420.1 [MAN1A_C]) (relation type not given)
  Lj3g3v2055490.1 [MAN1A_C] group is linked to Lj1g3v3329910.1 [MGAT1]/Lj1g3v3329910.2 [MGAT1] (relation type not given)
  Lj1g3v3329910.1 [MGAT1]/Lj1g3v3329910.2 [MGAT1] is linked to Lj2g3v1022240.1 [MAN2] (relation type not given)
  Lj2g3v1022240.1 [MAN2] is linked to Lj5g3v1974400.1 [MGAT2]/Lj6g3v0098640.1 [MGAT2] (relation type not given)
  Lj4g3v0598850.1 [glycoprotein 3-alpha-L-fucosyltransferase] is linked to Lj2g3v1277780.2 [GALT1] and Lj1g3v3183520.1 [HEXA_B]/Lj0g3v0256609.1 [HEXA_B] (relation type not given)

Other genes on the map
  Lj2g3v1277780.2: - [K14413; EC 2.4.1.-]
  Lj1g3v3183520.1: - [K12373; EC 3.2.1.52]
  Lj0g3v0256609.1: - [K12373; EC 3.2.1.52]

The pathway described above: Various types of N-glycan biosynthesis - Lotus japonicus
KEGG pathway lja00513
Class: Metabolism > Glycan biosynthesis and metabolism

Modules complete in this genome
  N-glycosylation by oligosaccharyltransferase (M00072)
